Acetyl-CoA biosynthesis in Mucilaginibacter ginsenosidivorans

Class: Metabolic intermediate biosynthesis. Proteins placed by automatic annotation (unreviewed entries).

Sub-pathway: acetyl-CoA from acetate
Step 1 of 2: acetate kinase (EC 2.7.2.1). Genes: ackA (FRZ54_19750, A0A5B8V209)
  acetate + ATP = acetyl phosphate + ADP [RHEA:11352]
Step 2 of 2: phosphate acetyltransferase (EC 2.3.1.8). Genes: FRZ54_19755 (A0A5B8V0B8)
  acetyl-CoA + phosphate = acetyl phosphate + CoA [RHEA:19521]
